# Inositol phosphate metabolism - Dehalococcoides mccartyi BAV1
KEGG pathway deb00562
Organism: Dehalococcoides mccartyi BAV1 (Prokaryotes > Bacteria > Chloroflexota > Dehalococcoides)
Genes are placed on KEGG's reference pathway by orthology. The organism may not use every step.
Class: Metabolism > Carbohydrate metabolism

## Reactions
- Glycerone phosphate => D-Glyceraldehyde 3-phosphate. D-Glyceraldehyde 3-phosphate <=> Glycerone phosphate (R01015, EC 5.3.1.1). Catalysed by triosephosphate isomerase (TIM): DehaBAV1_0672.
- D-Glucose 6-phosphate <=> 1D-myo-Inositol 3-phosphate (R07324, EC 5.5.1.4). Catalysed by myo-inositol-1-phosphate synthase: DehaBAV1_0870.
